AGORA2 Tannerella forsythia ATCC 43037: Ubiquinone and other terpenoid-quinone biosynthesis
Organism: Tannerella forsythia ATCC 43037
11 reactions and 16 genes.

- 2-Demethylmenaquinol 8 + S-Adenosyl-L-methionine => S-Adenosyl-L-homocysteine + H+ + Menaquinol 8 in the cytosol. S-adenosylmethione:2-demthylmenaquinole methyltransferase (menaquinone 8) (EC 2.1.1.163), encoded by 203275.8.peg.2536.
- 2-Demethylmenaquinone 8 + S-Adenosyl-L-methionine <=> S-Adenosyl-L-homocysteine + H+ + Menaquinone 8 in the cytosol. S-adenosylmethione:2-demthylmenaquinone methyltransferase (menaquinone 8), encoded by 203275.8.2536.peg.
- chorismate <=> Isochorismate in the cytosol. isochorismate synthase (EC 5.4.99.6), encoded by 203275.8.1768.peg or 203275.8.2764.peg.
- 2-Oxoglutarate + H+ + Isochorismate => 2-Succinyl-5-enolpyruvyl-6-hydroxy-3-cyclohexene-1-carboxylate + CO2 in the cytosol. 2-succinyl-5-enolpyruvyl-6-hydroxy-3-cyclohexene-1-carboxylic-acid synthase (EC 2.2.1.9), encoded by 203275.8.1769.peg or 203275.8.2763.peg.
- 2-Octaprenyl-6-methoxy-1,4-benzoquinol + S-Adenosyl-L-methionine => 2-Octaprenyl-3-methyl-6-methoxy- 1,4-benzoquinol + S-Adenosyl-L-homocysteine + H+ in the cytosol. 2-Octaprenyl-6-methoxy-benzoquinol methylase (EC 2.1.1.201), encoded by 203275.8.peg.2536.
- 2-Succinyl-6-hydroxy-2,4-cyclohexadiene-1-carboxylate => H2O + o-Succinylbenzoate in the cytosol. O-succinylbenzoate-CoA synthase (EC 4.2.1.-), encoded by 203275.8.1771.peg or 203275.8.2761.peg.
- ATP + CoA + o-Succinylbenzoate => AMP + Diphosphate + O-Succinylbenzoyl-CoA in the cytosol. o-succinylbenzoate-CoA ligase (EC 6.2.1.26), encoded by 203275.8.1772.peg or 203275.8.2760.peg.
- H+ + O-Succinylbenzoyl-CoA => 1,4-Dihydroxy-2-naphthoyl-CoA + H2O in the cytosol. 1,4-dihydroxy-2-naphthoyl-CoA synthase, encoded by 203275.8.peg.1770 or 203275.8.peg.2762.
- 1,4-Dihydroxy-2-naphthoyl-CoA + H2O => CoA + 1,4-Dihydroxy-2-naphthoate + H+ in the cytosol. 1,4-dihydroxy-2-naphthoyl-CoA hydrolase, encoded by 203275.8.45.peg.
- 1,4-Dihydroxy-2-naphthoate + all-trans-Octaprenyl diphosphate => 2-Demethylmenaquinone 8 + CO2 + H+ + Diphosphate in the cytosol. 1,4-dihydroxy-2-naphthoate octaprenyltransferase, encoded by 203275.8.2682.peg.
- O-Succinylbenzoyl-CoA => CoA + 1,4-Dihydroxy-2-naphthoate in the cytosol. naphthoate synthase (EC 4.1.3.36), encoded by 203275.8.1770.peg or 203275.8.2762.peg.